Haecon_GEMv08 (haecon-GEM): Fatty acid activation (cytosolic)
Organism: Haemonchus contortus
67 reactions and 3 genes.

1. MAR00188
   ATP + CoA + lauric acid => AMP + lauroyl-CoA + PPi  (cytosol)
   Genes: V3C99_008910 or V3C99_019229

2. MAR00192
   ATP + CoA + tridecylic acid => AMP + PPi + tridecanoyl-CoA  (cytosol)
   Genes: V3C99_008910 or V3C99_019229

3. MAR00196
   ATP + CoA + myristic acid => AMP + myristoyl-CoA + PPi  (cytosol)
   Genes: V3C99_008910 or V3C99_019229

4. MAR00200
   (9E)-tetradecenoic acid + ATP + CoA => (9E)-tetradecenoyl-CoA + AMP + PPi  (cytosol)
   Genes: V3C99_008910 or V3C99_019229

5. MAR00204
   (7Z)-tetradecenoic acid + ATP + CoA => (7Z)-tetradecenoyl-CoA + AMP + PPi  (cytosol)
   Genes: V3C99_008910 or V3C99_019229

6. MAR00209
   ATP + CoA + physeteric acid => 5-tetradecenoyl-CoA + AMP + PPi  (cytosol)
   Genes: V3C99_008910 or V3C99_019229

7. MAR00213
   ATP + CoA + pentadecylic acid => AMP + pentadecanoyl-CoA + PPi  (cytosol)
   Genes: V3C99_008910 or V3C99_019229

8. Palmitate:CoA ligase (AMP-forming)
   ATP + CoA + palmitate => AMP + palmitoyl-CoA + PPi  (cytosol)
   Genes: V3C99_008910 or V3C99_019229
   Evidence: PMID 8584017, 10548543, 17379924, 17681178

9. MAR00226
   ATP + CoA + palmitolate => AMP + palmitoleoyl-CoA + PPi  (cytosol)
   Genes: V3C99_008910 or V3C99_019229
   Evidence: PMID 8584017, 9784915, 10479480

10. MAR00233
   7-palmitoleic acid + ATP + CoA => 7-hexadecenoyl-CoA + AMP + PPi  (cytosol)
   Genes: V3C99_008910 or V3C99_019229

11. MAR00237
   ATP + CoA + margaric acid => AMP + heptadecanoyl-CoA + PPi  (cytosol)
   Genes: V3C99_008910 or V3C99_019229

12. MAR00241
   (10Z)-heptadecenoic acid + ATP + CoA => (10Z)-heptadecenoyl-CoA + AMP + PPi  (cytosol)
   Genes: V3C99_008910 or V3C99_019229

13. MAR00245
   9-heptadecylenic acid + ATP + CoA => 9-heptadecenoyl-CoA + AMP + PPi  (cytosol)
   Genes: V3C99_008910 or V3C99_019229

14. MAR00249
   ATP + CoA + stearate => AMP + PPi + stearoyl-CoA  (cytosol)
   Genes: V3C99_008910 or V3C99_019229
   Evidence: PMID 8584017

15. MAR00255
   (13Z)-octadecenoic acid + ATP + CoA => (13Z)-octadecenoyl-CoA + AMP + PPi  (cytosol)
   Genes: V3C99_008910 or V3C99_019229

16. MAR00259
   ATP + cis-vaccenic acid + CoA => AMP + cis-vaccenoyl-CoA + PPi  (cytosol)
   Genes: V3C99_008910 or V3C99_019229

17. MAR00263
   ATP + CoA + oleate => AMP + oleoyl-CoA + PPi  (cytosol)
   Genes: V3C99_008910 or V3C99_019229
   Evidence: PMID 8584017

18. MAR00267
   ATP + CoA + elaidate => (9E)-octadecenoyl-CoA + AMP + PPi  (cytosol)
   Genes: V3C99_008910 or V3C99_019229

19. MAR00271
   (7Z)-octadecenoic acid + ATP + CoA => (13Z)-octadecenoyl-CoA + AMP + PPi  (cytosol)
   Genes: V3C99_008910 or V3C99_019229

20. MAR00275
   (6Z,9Z)-octadecadienoic acid + ATP + CoA => (6Z,9Z)-octadecadienoyl-CoA + AMP + PPi  (cytosol)
   Genes: V3C99_008910 or V3C99_019229

21. MAR00279
   ATP + CoA + nonadecylic acid => AMP + nonadecanoyl-CoA + PPi  (cytosol)
   Genes: V3C99_008910 or V3C99_019229

22. MAR00283
   ATP + CoA + eicosanoate => AMP + eicosanoyl-CoA + PPi  (cytosol)
   Genes: V3C99_008910 or V3C99_019229

23. MAR00289
   (13Z)-eicosenoic acid + ATP + CoA => (13Z)-eicosenoyl-CoA + AMP + PPi  (cytosol)
   Genes: V3C99_008910 or V3C99_019229

24. MAR00293
   ATP + cis-gondoic acid + CoA => (11Z)-eicosenoyl-CoA + AMP + PPi  (cytosol)
   Genes: V3C99_008910 or V3C99_019229

25. MAR00297
   9-eicosenoic acid + ATP + CoA => 9-eicosenoyl-CoA + AMP + PPi  (cytosol)
   Genes: V3C99_008910 or V3C99_019229

26. MAR00301
   8,11-eicosadienoic acid + ATP + CoA => (8Z,11Z)-eicosadienoyl-CoA + AMP + PPi  (cytosol)
   Genes: V3C99_008910 or V3C99_019229

27. MAR00305
   ATP + CoA + mead acid => (5Z,8Z,11Z)-eicosatrienoyl-CoA + AMP + PPi  (cytosol)
   Genes: V3C99_008910 or V3C99_019229

28. MAR00309
   ATP + CoA + heneicosanoic acid => AMP + heneicosanoyl-CoA + PPi  (cytosol)
   Genes: V3C99_008910 or V3C99_019229

29. MAR00313
   ATP + behenic acid + CoA => AMP + docosanoyl-CoA + PPi  (cytosol)
   Genes: V3C99_008910 or V3C99_019229

30. MAR00319
   ATP + cis-erucic acid + CoA => (13Z)-docosenoyl-CoA + AMP + PPi  (cytosol)
   Genes: V3C99_008910 or V3C99_019229

31. MAR00323
   ATP + cis-cetoleic acid + CoA => (11Z)-docosenoyl-CoA + AMP + PPi  (cytosol)
   Genes: V3C99_008910 or V3C99_019229

32. MAR00327
   ATP + CoA + tricosanoic acid => AMP + PPi + tricosanoyl-CoA  (cytosol)
   Genes: V3C99_008910 or V3C99_019229

33. MAR00331
   ATP + CoA + lignocerate => AMP + PPi + tetracosanoyl-CoA  (cytosol)
   Genes: V3C99_008910 or V3C99_019229

34. MAR00337
   ATP + CoA + nervonic acid => (15Z)-tetracosenoyl-CoA + AMP + PPi  (cytosol)
   Genes: V3C99_008910 or V3C99_019229

35. MAR00341
   ATP + cerotic acid + CoA => AMP + hexacosanoyl-CoA + PPi  (cytosol)
   Genes: V3C99_008910 or V3C99_019229

36. MAR00345
   ATP + CoA + ximenic acid => AMP + hexacosenoyl-CoA + PPi  (cytosol)
   Genes: V3C99_008910 or V3C99_019229

37. MAR00349
   ATP + CoA + linolenate => AMP + linolenoyl-CoA + PPi  (cytosol)
   Genes: V3C99_008910 or V3C99_019229

38. MAR00353
   ATP + CoA + stearidonic acid => (6Z,9Z,12Z,15Z)-octadecatetraenoyl-CoA + AMP + PPi  (cytosol)
   Genes: V3C99_008910 or V3C99_019229

39. MAR00357
   ATP + CoA + omega-3-arachidonic acid => (8Z,11Z,14Z,17Z)-eicosatetraenoyl-CoA + AMP + PPi  (cytosol)
   Genes: V3C99_008910 or V3C99_019229

40. MAR00361
   ATP + CoA + EPA => (5Z,8Z,11Z,14Z,17Z)-eicosapentaenoyl-CoA + AMP + PPi  (cytosol)
   Genes: V3C99_008910 or V3C99_019229
   Evidence: PMID 10479480, 9784915

41. MAR00365
   ATP + CoA + DPA => (7Z,10Z,13Z,16Z,19Z)-docosapentaenoyl-CoA + AMP + PPi  (cytosol)
   Genes: V3C99_008910 or V3C99_019229

42. MAR00369
   (9Z,12Z,15Z,18Z,21Z)-TPA + ATP + CoA => (9Z,12Z,15Z,18Z,21Z)-tetracosapentaenoyl-CoA + AMP + PPi  (cytosol)
   Genes: V3C99_008910 or V3C99_019229

43. MAR00373
   (6Z,9Z,12Z,15Z,18Z,21Z)-THA + ATP + CoA => (6Z,9Z,12Z,15Z,18Z,21Z)-tetracosahexaenoyl-CoA + AMP + PPi  (cytosol)
   Genes: V3C99_008910 or V3C99_019229
   Evidence: PMID 9784915

44. MAR00377
   ATP + CoA + DHA => (4Z,7Z,10Z,13Z,16Z,19Z)-docosahexaenoyl-CoA + AMP + PPi  (cytosol)
   Genes: V3C99_008910 or V3C99_019229

45. MAR00381
   (11Z,14Z,17Z)-eicosatrienoic acid + ATP + CoA => (11Z,14Z,17Z)-eicosatrienoyl-CoA + AMP + PPi  (cytosol)
   Genes: V3C99_008910 or V3C99_019229

46. MAR00385
   13,16,19-docosatrienoic acid + ATP + CoA => 13,16,19-docosatrienoyl-CoA + AMP + PPi  (cytosol)
   Genes: V3C99_008910 or V3C99_019229

47. MAR00389
   10,13,16,19-docosatetraenoic acid + ATP + CoA => 10,13,16,19-docosatetraenoyl-CoA + AMP + PPi  (cytosol)
   Genes: V3C99_008910 or V3C99_019229

48. MAR00393
   12,15,18,21-tetracosatetraenoic acid + ATP + CoA => 12,15,18,21-tetracosatetraenoyl-CoA + AMP + PPi  (cytosol)
   Genes: V3C99_008910 or V3C99_019229

49. MAR00397
   ATP + CoA + linoleate => AMP + linoleoyl-CoA + PPi  (cytosol)
   Genes: V3C99_008910 or V3C99_019229
   Evidence: PMID 8584017

50. MAR00401
   ATP + CoA + gamma-linolenate => AMP + gamma-linolenoyl-CoA + PPi  (cytosol)
   Genes: V3C99_008910 or V3C99_019229
   Evidence: PMID 8584017

51. MAR00405
   ATP + CoA + dihomo-gamma-linolenate => AMP + dihomo-gamma-linolenoyl-CoA + PPi  (cytosol)
   Genes: V3C99_008910 or V3C99_019229

52. Arachidonate:CoA ligase (AMP-forming)
   arachidonate + ATP + CoA => AMP + arachidonyl-CoA + PPi  (cytosol)
   Genes: V3C99_008910 or V3C99_019229
   Evidence: PMID 8584017, 12525535, 11889465

53. MAR00413
   adrenic acid + ATP + CoA => (7Z,10Z,13Z,16Z)-docosatetraenoyl-CoA + AMP + PPi  (cytosol)
   Genes: V3C99_008910 or V3C99_019229

54. MAR00417
   (9Z,12Z,15Z,18Z)-TTA + ATP + CoA => (9Z,12Z,15Z,18Z)-tetracosatetraenoyl-CoA + AMP + PPi  (cytosol)
   Genes: V3C99_008910 or V3C99_019229

55. MAR00421
   (6Z,9Z,12Z,15Z,18Z)-TPA + ATP + CoA => (6Z,9Z,12Z,15Z,18Z)-tetracosapentaenoyl-CoA + AMP + PPi  (cytosol)
   Genes: V3C99_008910 or V3C99_019229
   Evidence: PMID 10479480, 9784915

56. MAR00425
   (4Z,7Z,10Z,13Z,16Z)-DPA + ATP + CoA => (4Z,7Z,10Z,13Z,16Z)-docosapentaenoyl-CoA + AMP + PPi  (cytosol)
   Genes: V3C99_008910 or V3C99_019229

57. MAR00429
   (11Z,14Z)-eicosadienoic acid + ATP + CoA => (11Z,14Z)-eicosadienoyl-CoA + AMP + PPi  (cytosol)
   Genes: V3C99_008910 or V3C99_019229

58. MAR00433
   (13Z,16Z)-docosadienoic acid + ATP + CoA => (13Z,16Z)-docosadienoyl-CoA + AMP + PPi  (cytosol)
   Genes: V3C99_008910 or V3C99_019229

59. MAR00437
   10,13,16-docosatriynoic acid + ATP + CoA => 10,13,16-docosatrienoyl-CoA + AMP + PPi  (cytosol)
   Genes: V3C99_008910 or V3C99_019229

60. MAR00171
   ATP + CoA + heptylic acid => AMP + heptanoyl-CoA + PPi  (cytosol)
   Genes: V3C99_019068

61. MAR00174
   ATP + CoA + octanoic acid => AMP + octanoyl-CoA + PPi  (cytosol)
   Genes: V3C99_019068

62. MAR00180
   ATP + CoA + decanoic acid => AMP + decanoyl-CoA + PPi  (cytosol)
   Genes: V3C99_019068

63. MAR00184
   ATP + CoA + undecylic acid => AMP + PPi + undecanoyl-CoA  (cytosol)
   Genes: V3C99_019068

64. Butanoate:CoA ligase (AMP-forming)
   ATP + butyrate + CoA => AMP + butyryl-CoA + PPi  (cytosol)
   Genes: V3C99_019068

65. MAR00177
   ATP + CoA + nonanoic acid => AMP + nonanoyl-CoA + PPi  (cytosol)
   Genes: V3C99_019068

66. MAR00165
   ATP + CoA + valeric acid => AMP + pentanoyl-CoA + PPi  (cytosol)
   Genes: V3C99_019068

67. MAR00168
   ATP + CoA + hexanoic acid => AMP + hexanoyl-CoA + PPi  (cytosol)
   Genes: V3C99_019068